Polyketide sugar unit biosynthesis - Urechidicola croceus
KEGG pathway lul00523
Organism: Urechidicola croceus (Prokaryotes > Bacteria > Bacteroidota > Urechidicola)
Projected from a reference pathway through KEGG orthologs, so not all of it need apply to this organism.
Only part of this genome's gene assignments is listed here.
Class: Metabolism > Metabolism of terpenoids and polyketides

## dTDP-L-Rha biosynthesis, Glc-1P => dTDP-L-Rha (module M00793, complete in this genome)
1. D-Glucose 1-phosphate => dTDP-glucose. dTTP + D-Glucose 1-phosphate <=> Diphosphate + dTDP-glucose (R02328, EC 2.7.7.24). Catalysed by glucose-1-phosphate thymidylyltransferase: LPB138_10880, LPB138_11070.
2. dTDP-glucose => dTDP-4-oxo-6-deoxy-D-glucose. dTDP-glucose <=> dTDP-4-oxo-6-deoxy-D-glucose + H2O (R06513, EC 4.2.1.46). Catalysed by dTDP-glucose 4,6-dehydratase: LPB138_10875.
3. dTDP-4-oxo-6-deoxy-D-glucose <=> dTDP-4-dehydro-beta-L-rhamnose (R06514, EC 5.1.3.13). Catalysed by dTDP-4-dehydrorhamnose 3,5-epimerase: LPB138_10885.
4. dTDP-4-dehydro-beta-L-rhamnose => dTDP-L-rhamnose. dTDP-L-rhamnose + NADP+ <=> dTDP-4-dehydro-beta-L-rhamnose + NADPH + H+ (R02777, EC 1.1.1.133). Catalysed by dTDP-4-dehydrorhamnose reductase: LPB138_10890.

## Modules complete in this genome
- dTDP-L-Rha biosynthesis, Glc-1P => dTDP-L-Rha (M00793)
